Protoheme biosynthesis in Actinophytocola xinjiangensis

Class: Porphyrin-containing compound metabolism. Proteins placed by automatic annotation (unreviewed entries).

Member: coproporphyrinogen III oxidase (coproporphyrin-forming) (EC 1.3.3.15). Genes: BLA60_05355 (A0A7Z0WQU0)
  coproporphyrinogen III + 3 O2 = coproporphyrin III + 3 H2O2 [RHEA:43436]
Member: coproporphyrin ferrochelatase (EC 4.99.1.9). Genes: cpfC (BLA60_16505, A0A7Z1AYA8)
  Fe-coproporphyrin III + 2 H(+) = coproporphyrin III + Fe(2+) [RHEA:49572]
